Organism: Methylobacterium radiodurans. Proteins placed by automatic annotation (unreviewed entries).

Other members. Genes: DK427_05820 (A0A2U8VPA9)

Pathway: alginate biosynthesis (glycan biosynthesis) in Methylobacterium radiodurans.
